A KEGG organism pathway
Organism: Malacoplasma iowae (Prokaryotes > Bacteria > Mycoplasmatota > Malacoplasma)
Genes are placed on KEGG's reference pathway by orthology. The organism may not use every step.

[Genes]
  mnmA (EER00_02410): tRNA 2-thiouridine(34) synthase MnmA [K00566; EC 2.8.1.13]
  thiI (EER00_03890): tRNA 4-thiouridine(8) synthase ThiI [K03151; EC 2.8.1.4]

The pathway described above: Sulfur relay system - Malacoplasma iowae
KEGG pathway miw04122
Class: Genetic Information Processing > Folding, sorting and degradation
